MapMan bin: signalling > unspecified
Species: Physcomitrium patens
Database: MapMan bin assignment (MapMan 3, cosmoss V1.6)
Identifier: 30.99
Parent bin: signalling

Genes assigned to this bin (12):
- Pp1s139_64V6.1
- Pp1s168_71V6.1
- Pp1s246_70V6.1
- Pp1s266_51V6.1
- Pp1s271_62V6.1
- Pp1s289_54V6.1
- Pp1s2_432V6.1
- Pp1s303_59V6.1
- Pp1s309_62V6.1
- Pp1s39_394V6.1
- Pp1s78_26V6.1
- Pp1s7_199V6.1
